Isopentenyl diphosphate biosynthesis via DXP pathway in Bordetella genomosp. 8

Class: Isoprenoid biosynthesis. Proteins placed by automatic annotation (unreviewed entries).

Sub-pathway: isopentenyl diphosphate from 1-deoxy-D-xylulose 5-phosphate
Step 1 of 6: 1-deoxy-D-xylulose-5-phosphate reductoisomerase (EC 1.1.1.267). Genes: dxr (CAL12_12145, A0A1W6YLQ5)
  2-C-methyl-D-erythritol 4-phosphate + NADP(+) = 1-deoxy-D-xylulose 5-phosphate + NADPH + H(+) [RHEA:13717]
Step 2 of 6: 2-C-methyl-D-erythritol 4-phosphate cytidylyltransferase (EC 2.7.7.60). Genes: ispD (CAL12_19605, A0A1W6YNY7)
  2-C-methyl-D-erythritol 4-phosphate + CTP + H(+) = 4-CDP-2-C-methyl-D-erythritol + diphosphate [RHEA:13429]
Step 3 of 6: 4-(cytidine 5'-diphospho)-2-C-methyl-D-erythritol kinase (EC 2.7.1.148). Genes: ispE (CAL12_02790, A0A1W6YFI1)
  4-CDP-2-C-methyl-D-erythritol + ATP = 4-CDP-2-C-methyl-D-erythritol 2-phosphate + ADP + H(+) [RHEA:18437]
Step 4 of 6: 2-C-methyl-D-erythritol 2,4-cyclodiphosphate synthase (EC 4.6.1.12). Genes: ispF (CAL12_19600, A0A1W6YPF6)
  4-CDP-2-C-methyl-D-erythritol 2-phosphate = 2-C-methyl-D-erythritol 2,4-cyclic diphosphate + CMP [RHEA:23864]
Step 5 of 6: (E)-4-hydroxy-3-methylbut-2-enyl-diphosphate synthase (flavodoxin) (EC 1.17.7.3). Genes: ispG (CAL12_09220, A0A1W6YJ29)
  (2E)-4-hydroxy-3-methylbut-2-enyl diphosphate + oxidized [flavodoxin] + H2O + 2 H(+) = 2-C-methyl-D-erythritol 2,4-cyclic diphosphate + reduced [flavodoxin] [RHEA:43604]
Step 6 of 6: 4-hydroxy-3-methylbut-2-enyl diphosphate reductase (EC 1.17.7.4). Genes: ispH (CAL12_18610, A0A1W6YND3)
  dimethylallyl diphosphate + 2 oxidized [2Fe-2S]-[ferredoxin] + H2O = (2E)-4-hydroxy-3-methylbut-2-enyl diphosphate + 2 reduced [2Fe-2S]-[ferredoxin] + 2 H(+) [RHEA:24825]
  isopentenyl diphosphate + 2 oxidized [2Fe-2S]-[ferredoxin] + H2O = (2E)-4-hydroxy-3-methylbut-2-enyl diphosphate + 2 reduced [2Fe-2S]-[ferredoxin] + 2 H(+) [RHEA:24488]
